# Degradation of flavonoids - Thermofilum pendens
KEGG pathway tpe00946
Organism: Thermofilum pendens (Prokaryotes > Archaea > Thermoproteota > Thermofilum)
Projected from a reference pathway through KEGG orthologs, so not all of it need apply to this organism.
Class: Metabolism > Biosynthesis of other secondary metabolites

Flavonoids are polyphenolic compounds with the C6-C3-C6 skeleton structure. Natural flavonoids, including their O-glycoside and C-glycoside forms, are synthesized as plant secondary metabolites and thus ubiquitously found in foods of plant origin. Because of the potential health benefits of dietary flavonoids, there has been much interest in characterizing the involvement of gut microbiome and identifying key metabolites and their interactions. For example, equol metabolized from soy products is known to have estrogenic activity.

Reactions:
Daidzin => Daidzein. Daidzin + H2O <=> Daidzein + beta-D-Glucose (R13051, EC 3.2.1.21). Catalysed by beta-glucosidase: Tpen_1494.
Genistin => Genistein. Genistin + H2O <=> Genistein + beta-D-Glucose (R13052, EC 3.2.1.21). Catalysed by beta-glucosidase: Tpen_1494.
Isoquercitrin => Quercetin. Isoquercitrin + H2O <=> Quercetin + beta-D-Glucose (R13065, EC 3.2.1.21). Catalysed by beta-glucosidase: Tpen_1494.
Naringenin 7-O-beta-D-glucoside => Naringenin. Naringenin 7-O-beta-D-glucoside + H2O <=> Naringenin + beta-D-Glucose (R13081, EC 3.2.1.21). Catalysed by beta-glucosidase: Tpen_1494.
